Phospholipid metabolism in Salinicoccus sediminis

Class: Lipid metabolism. Proteins placed by automatic annotation (unreviewed entries).

Member: acyl phosphate:glycerol-3-phosphate acyltransferase (EC 2.3.1.275). Genes: plsY (WN59_02245, A0A0M2SN88)
  an acyl phosphate + sn-glycerol 3-phosphate = a 1-acyl-sn-glycero-3-phosphate + phosphate [RHEA:34075]
Member: phosphate acyltransferase (EC 2.3.1.274). Genes: plsX (WN59_00080, A0A0M2SQM7)
  a fatty acyl-[ACP] + phosphate = an acyl phosphate + holo-[ACP] [RHEA:42292]
